N(7)-methylguanine-tRNA biosynthesis in Pseudoxanthomonas suwonensis 11-1

Class: tRNA modification. Proteins placed by automatic annotation (unreviewed entries).

Member: tRNA (guanine(46)-N(7))-methyltransferase (EC 2.1.1.33). Genes: trmB (Psesu_0483, E6WQ92)
  guanosine(46) in tRNA + S-adenosyl-L-methionine = N(7)-methylguanosine(46) in tRNA + S-adenosyl-L-homocysteine [RHEA:42708]
